# Biosynthesis of Siderophore Group Nonribosomal Peptides (SMP0378929, PW386108)

Organism: Escherichia coli SE15
Category: Metabolite Pathway / Metabolic
Propagated by homology from SMP0000783

## Summary
2,3-Dihydroxybenzoate is created from chorismate through isochorismate and 2,3-dihydroxy-2,3-dihydrobenzoate. The biosynthesis of 2,3-dihydroxybenzoate starts from chorismate being converted into isochorismate through isochorismate synthase entC. The N-terminal isochorismate lyase domain of EntB adds hydrogen to the pyruvate group of isochorismate to create 2,3-dihydro-2,3-dihydroxybenzoate. this latter compound to 2,3-dihydroxybenzoate is then converted by the catalyzation of EntA dehydrogenase. This compound then interacts with L-serine and ATP through the enterobactin synthase protein complex resulting in the production of enterobactin. Enterobactin is exported into the periplasmic space through the enterobactin exporter entS. Enterobactin is then exported into the environment through the outer membrane protein TolC. In the environment, enterobactin reacts with iron to produce ferric enterobactin. It is then imported into the periplasmic space through a ferric enterobactin outer membrane transport complex. Ferric enterobactin continues it's journey and enters the cytoplasm via a ferric enterobactin ABC transporter. Once inside the cytoplasm, ferric enterobactin spontaneously releases the iron ion from the enterobactin. Alternatively, it can react with water through an enterochelin esterase resulting in the release of 2,3-dihydroxybenzoylserine, Fe3+, and hydrogen ions.

## Reactions among these elements
1. Water + isochorismate => Pyruvic acid + (2S,3S)-2,3-dihydroxy-2,3-dihydrobenzoate; enzyme: isochorismatase
2. (2S,3S)-2,3-dihydroxy-2,3-dihydrobenzoate + NAD => 2,3-Dihydroxybenzoic acid + NADH + Hydrogen Ion; enzyme: 2,3-dihydro-2,3-dihydroxybenzoate dehydrogenase
3. Ferric enterobactin + 3 Water => 3 2,3-Dihydroxybenzoylserine + Fe3+ + 3 Hydrogen Ion; enzyme: Enterochelin esterase

## Proteins
Enterobactin exporter entS; Outer membrane protein tolC; Protein tonB; Biopolymer transport protein exbB; Biopolymer transport protein exbD; Ferrienterobactin receptor; Serine/threonine transporter sstT; Isochorismate synthase entC; Isochorismatase; Enterochelin esterase; 2,3-dihydro-2,3-dihydroxybenzoate dehydrogenase; Enterobactin synthase component E; 4'-phosphopantetheinyl transferase entD; Ferric enterobactin transport system permease protein fepG; Ferric enterobactin transport system permease protein fepD; Ferrienterobactin-binding periplasmic protein; Ferric enterobactin transport ATP-binding protein fepC; Enterobactin synthase component F

## Genes in the diagram
entS, tolC, tonB, exbB, exbD, fepA, sstT, entC, entB, fes, entA, entE, entD

## Compounds and other labels in the diagram
(2,3-Dihydroxybenzoyl)adenylic acid; (2S,3S)-2,3-dihydroxy-2,3-dihydrobenzoate; 2,3-Dihydroxybenzoic acid; 2,3-Dihydroxybenzoylserine; Adenosine diphosphate; Adenosine monophosphate; Adenosine triphosphate; Chorismate; enterobactin; Ferric enterobactin; Hydrogen Ion; isochorismate; L-Serine; NAD; NADH; Pyrophosphate; Pyruvic acid; Sodium; Water

## References
PMID 2536681, PMID 8655506, PMID 9795253, PMID 2521621, PMID 2139796, PMID 2521622, PMID 2974033, PMID 9278503, PMID 16738553, PMID 21166461, PMID 2533240, PMID 2526281, PMID 8905232, PMID 1826089, PMID 3040679, PMID 2525505